One subsystem of EMBL GEMs Ferrimicrobium acidiphilum DSM 19497, a genome-scale metabolic model of Ferrimicrobium acidiphilum DSM 19497: 19 reactions and 14 genes.
The model file names no subsystems; reactions are grouped by the subsystem or pathway that their identifiers have in BiGG, VMH, KEGG or MetaCyc, so a group may be only a fragment of its pathway.

1. 3-hydroxyisobutyryl-CoA hydrolase, EC 3.1.2.4
   H2O + (S)-3-Hydroxyisobutyryl-CoA -> Coenzyme A + H+ + 3-Hydroxy-2-methylpropanoate  (cytosol)

2. 3-hydroxyisobutyrate dehydrogenase, EC 1.1.1.35
   Nicotinamide adenine dinucleotide + 3-Hydroxy-2-methylpropanoate -> H+ + Nicotinamide adenine dinucleotide - reduced + (S)-Methylmalonate semialdehyde  (cytosol)

3. Acetolactate synthase, EC 2.2.1.6
   H+ + 2 Pyruvate -> (S)-2-Acetolactate + CO2  (cytosol)
   Genes: (FEAC_RS06370 and ilvN) or (FEAC_RS02910 and ilvN)

4. Ketol-acid reductoisomerase (2,3-dihydroxy-3-methylbutanoate), EC 1.1.1.86
   (R)-2,3-Dihydroxy-3-methylbutanoate + Nicotinamide adenine dinucleotide phosphate <-> (S)-2-Acetolactate + H+ + Nicotinamide adenine dinucleotide phosphate - reduced  (cytosol)
   Genes: ilvC

5. Acyl CoA dehydrogenase  isobutyryl CoA, EC 1.3.99.2
   O2 + 2 Isobutyryl-CoA -> 2 H2O + 2 2-Methylprop-2-enoyl-CoA  (cytosol)
   Genes: FEAC_RS00440

6. Dihydroxy-acid dehydratase (2,3-dihydroxy-3-methylbutanoate), EC 4.2.1.9
   (R)-2,3-Dihydroxy-3-methylbutanoate -> 3-Methyl-2-oxobutanoate + H2O  (cytosol)
   Genes: ilvD

7. 2-isopropylmalate synthase, EC 2.3.3.13
   3-Methyl-2-oxobutanoate + Acetyl-CoA + H2O -> 3-Carboxy-3-hydroxy-4-methylpentanoate + Coenzyme A + H+  (cytosol)
   Genes: FEAC_RS02830 or WP_035388548.1

8. 2-isopropylmalate hydratase, EC 4.2.1.33
   2-Isopropylmaleate + H2O <-> 3-Carboxy-3-hydroxy-4-methylpentanoate  (cytosol)
   Genes: leuD and leuC

9. Valine transaminase, EC 2.6.1.6
   2-Oxoglutarate + L-Valine <-> 3-Methyl-2-oxobutanoate + L-Glutamate  (cytosol)
   Genes: FEAC_RS02870 or FEAC_RS00945

10. Isoleucine transaminase, EC 2.6.1.42
   2-Oxoglutarate + L-Isoleucine <-> (S)-3-Methyl-2-oxopentanoate + L-Glutamate  (cytosol)
   Genes: FEAC_RS02870 or FEAC_RS00945

11. Leucine transaminase, EC 2.6.1.67
   2-Oxoglutarate + L-Leucine <-> 4-Methyl-2-oxopentanoate + L-Glutamate  (cytosol)
   Genes: FEAC_RS00945

12. Leucine transaminase (irreversible), EC 2.6.1.67
   4-Methyl-2-oxopentanoate + L-Glutamate -> 2-Oxoglutarate + L-Leucine  (cytosol)
   Genes: FEAC_RS02870

13. 3-isopropylmalate dehydrogenase, EC 1.1.1.85
   3-Carboxy-2-hydroxy-4-methylpentanoate + Nicotinamide adenine dinucleotide -> 3-Carboxy-4-methyl-2-oxopentanoate + H+ + Nicotinamide adenine dinucleotide - reduced  (cytosol)
   Genes: FEAC_RS02865

14. 2-Oxo-4-methyl-3-carboxypentanoate decarboxylation, EC 1.1.1.85
   3-Carboxy-4-methyl-2-oxopentanoate + H+ -> 4-Methyl-2-oxopentanoate + CO2  (cytosol)
   Genes: none (spontaneous)

15. 3-isopropylmalate dehydratase, EC 4.2.1.33
   3-Carboxy-2-hydroxy-4-methylpentanoate <-> 2-Isopropylmaleate + H2O  (cytosol)
   Genes: leuD and leuC

16. L-threonine deaminase, EC 4.3.1.19
   L-Threonine -> 2-Oxobutanoate + Ammonium  (cytosol)
   Genes: FEAC_RS05510

17. 2-aceto-2-hydroxybutanoate synthase, EC 2.2.1.6
   2-Oxobutanoate + H+ + Pyruvate -> (S)-2-Aceto-2-hydroxybutanoate + CO2  (cytosol)

18. Ketol-acid reductoisomerase (2-Acetolactate), EC 1.1.1.86
   (S)-2-Aceto-2-hydroxybutanoate + H+ + Nicotinamide adenine dinucleotide phosphate - reduced <-> (R)-2,3-Dihydroxy-3-methylpentanoate + Nicotinamide adenine dinucleotide phosphate  (cytosol)
   Genes: ilvC

19. Dihydroxy-acid dehydratase (2,3-dihydroxy-3-methylpentanoate), EC 4.2.1.9
   (R)-2,3-Dihydroxy-3-methylpentanoate -> (S)-3-Methyl-2-oxopentanoate + H2O  (cytosol)

Subsystem: Valine, leucine, and isoleucine metabolism